tRNA modification in Croceibacter atlanticus HTCC2559

Genome GCF_000196315.1 (Bacteroidota); 34 of 67 orthologous groups present.

- DusA, tRNA-dihydrouridine synthase (COG0042; EC 1.3.1.91): CA2559_RS03220 (WP_013186408.1, 330 aa)
- MiaA, tRNA A37 N6-isopentenylltransferase MiaA (COG0324; EC 2.5.1.75): CA2559_RS09390 (WP_013187644.1, 303 aa)
- MiaB, tRNA A37 methylthiotransferase MiaB (COG0621; EC 2.8.4.3): CA2559_RS00700 (WP_013185910.1, 482 aa), CA2559_RS08965 (WP_013187558.1, 458 aa), CA2559_RS13355 (WP_013188447.1, 435 aa)
- MiaE, tRNA isopentenyl-2-thiomethyl-A37 hydroxylase MiaE (COG4445): CA2559_RS09730 (WP_013187707.1, 193 aa), CA2559_RS11745 (WP_013188119.1, 193 aa)
- TsaB, tRNA A37 threonylcarbamoyladenosine modification protein TsaB (COG1214): CA2559_RS01125 (WP_013185989.1, 222 aa)
- TsaC, tRNA A37 threonylcarbamoyladenosine synthetase subunit TsaC/SUA5/YrdC (COG0009; EC 2.7.7.87): CA2559_RS06130 (WP_013186983.1, 186 aa), CA2559_RS11080 (WP_013187982.1, 206 aa)
- TsaD, tRNA A37 threonylcarbamoyltransferase TsaD (COG0533; EC 2.3.1.234): CA2559_RS12960 (WP_013188367.1, 340 aa)
- TsaE, tRNA A37 threonylcarbamoyladenosine biosynthesis protein TsaE (COG0802): CA2559_RS10160 (WP_013187797.1, 134 aa)
- TrmB, tRNA G46 N7-methylase TrmB (COG0220; EC 2.1.1.33): CA2559_RS01815 (WP_013186126.1, 223 aa)
- TrmD, tRNA G37 N-methylase TrmD (COG0336; EC 2.1.1.228): CA2559_RS12535 (WP_013188280.1, 225 aa)
- MnmA, tRNA U34 2-thiouridine synthase MnmA/TrmU, contains the PP-loop ATPase domain (COG0482; EC 2.8.1.13): CA2559_RS00990 (WP_262485275.1, 409 aa)
- MnmC, tRNA U34 5-methylaminomethyl-2-thiouridine-forming methyltransferase MnmC (COG4121; EC 2.1.1.61): CA2559_RS07040 (WP_013187167.1, 226 aa)
- MnmE, tRNA U34 5-carboxymethylaminomethyl modifying GTPase MnmE/TrmE (COG0486): CA2559_RS12415 (WP_013188255.1, 469 aa)
- MnmG, tRNA U34 5-carboxymethylaminomethyl modifying enzyme MnmG/GidA (COG0445): CA2559_RS03365 (WP_013186436.1, 623 aa)
- PcnB, tRNA nucleotidyltransferase/poly(A) polymerase (COG0617; EC 2.7.7.72): CA2559_RS06125 (WP_013186982.1, 477 aa)
- QueA, S-adenosylmethionine:tRNA-ribosyltransferase-isomerase (queuine synthetase) (COG0809; EC 2.4.99.17): CA2559_RS07665 (WP_041241154.1, 349 aa)
- QueD, 6-pyruvoyl-tetrahydropterin synthase (COG0720; EC 4.1.2.50): CA2559_RS02855 (WP_013186334.1, 150 aa), CA2559_RS13445 (WP_013188466.1, 136 aa)
- QueE, 7-carboxy-7-deazaguanine synthase NrdG/QueE (COG0602; EC:4.3.99.3): CA2559_RS06805 (WP_013187117.1, 210 aa)
- QueG, Epoxyqueuosine reductase QueG (queuosine biosynthesis) (COG1600; EC 1.17.99.6): CA2559_RS01280 (WP_013186019.1, 309 aa)
- SpoU, tRNA G18 (ribose-2'-O)-methylase SpoU (COG0566; EC 2.1.1.34): CA2559_RS01595 (WP_013186082.1, 153 aa), CA2559_RS05175 (WP_013186794.1, 178 aa), CA2559_RS05685 (WP_013186894.1, 245 aa), CA2559_RS08695 (WP_013187502.1, 264 aa), CA2559_RS12095 (WP_013188191.1, 244 aa), CA2559_RS12980 (WP_013188371.1, 171 aa)
- TadA, tRNA(Arg) A34 adenosine deaminase TadA (COG0590; EC 3.5.4.33): CA2559_RS04175 (WP_013186596.1, 149 aa)
- RluF, tRNA(Tyr)-35 pseudouridylate synthase RluF (COG1187): CA2559_RS00765 (WP_013185923.1, 259 aa), CA2559_RS10290 (WP_013187823.1, 195 aa), CA2559_RS13060 (WP_013188388.1, 244 aa)
- Tgt, Queuine/archaeosine tRNA-ribosyltransferase (COG0343; EC 2.4.2.29): CA2559_RS00865 (WP_013185943.1, 376 aa)
- TilS, tRNA(Ile)-lysidine synthase TilS/MesJ or tRNA-C32 2-thiocytidine synthase TtcA (COG0037; EC 6.3.4.19;EC 2.8.1.-): CA2559_RS09785 (WP_013187718.1, 436 aa)
- Trm4, tRNA-C34 or C48 C5-methylase Trm4/Trm9 (COG0144; EC:2.1.1.229;EC 2.1.1.-): CA2559_RS10195 (WP_013187804.1, 403 aa)
- TrmA, tRNA/tmRNA/rRNA uracil-C5-methylase, TrmA/RlmC/RlmD family (COG2265; EC 2.1.1.35;EC 2.1.1.189;EC 2.1.1.190): CA2559_RS08485 (WP_013187460.1, 470 aa)
- Dcm, tRNA-C38 C5-methylase DNMT2/TRDMT1 (COG0270; EC 2.1.1.204): CA2559_RS00265 (WP_013185820.1, 735 aa)
- CmoM, tRNA-U34 5-carboxymethoxyuridine methylase CmoM (COG2227; EC:2.1.1.-): CA2559_RS02870 (WP_013186338.1, 215 aa), CA2559_RS03360 (WP_013186435.1, 285 aa), CA2559_RS04805 (WP_013186722.1, 266 aa), CA2559_RS08465 (WP_013187456.1, 243 aa)
- TapT, tRNA-U47 aminocarboxypropyltransferase TapT (COG1187; EC:2.5.1.25): CA2559_RS00765 (WP_013185923.1, 259 aa), CA2559_RS10290 (WP_013187823.1, 195 aa), CA2559_RS13060 (WP_013188388.1, 244 aa)
- TrmN6, tRNA1(Val) A37 N6-methylase TrmN6 (COG4123; EC 2.1.1.223): CA2559_RS04670 (WP_013186695.1, 236 aa)
- TrmR, tRNA 5-hydroxyU34 O-methylase TrmR/YrrM (COG4122; EC 2.1.1.-): CA2559_RS07435 (WP_013187247.1, 213 aa), CA2559_RS12695 (WP_013188313.1, 256 aa)
- Trm14, tRNA-G6 N2-methylase Trm14 (COG0116; EC 2.1.1.256): CA2559_RS08470 (WP_041240970.1, 387 aa)
- TruA, tRNA-U38,U39,U40 pseudouridine synthase TruA (COG0101; EC 5.4.99.12): CA2559_RS10515 (WP_041240993.1, 260 aa), CA2559_RS13340 (WP_013188444.1, 258 aa)
- TruB, tRNA-U55 pseudouridine synthase TruB (COG0130; EC 5.4.99.25): CA2559_RS04570 (WP_013186675.1, 238 aa)
Not found in this genome: TcdA (COG1179), Bud32 (COG3642), Pcc1 (COG2892), Trm11 (COG1041), QueC (COG0603), QueFC (COG0780), CCA1 (COG1746), Cgi121 (COG1617), Gcd14 (COG2519), Pus10 (COG1258), SEN2 (COG1676), SelU (COG2603), Tan1 (COG1818), Thg1 (COG4021), TiaS (COG1571), TmcA (COG1444), TmcAL (COG1323), Trl1 (COG5324), Trm5 (COG2520), Trm7 (COG0293), TrmFO (COG1206), TrmJ (COG0565), CmoB (COG0500), TrmK (COG2384), TrmL (COG0219), TrmO (COG1720), TrmY (COG1901), Trm1 (COG1867), Trm10 (COG2419), TruD (COG0585), Tyw1 (COG0731), Tyw3 (COG1590),  (COG2117)
